Organism: Sphingomonas kaistensis. Proteins placed by automatic annotation (unreviewed entries).

Sub-pathway: N(2)-acetyl-L-ornithine from L-glutamate
Step 1 of 4: amino-acid N-acetyltransferase (EC 2.3.1.1); glutamate N-acetyltransferase (EC 2.3.1.35). Genes: argJ (GGQ97_002246, A0A7X5Y7Y1)
  L-glutamate + acetyl-CoA = N-acetyl-L-glutamate + CoA + H(+) [RHEA:24292]
  N(2)-acetyl-L-ornithine + L-glutamate = N-acetyl-L-glutamate + L-ornithine [RHEA:15349]
Step 2 of 4: acetylglutamate kinase (EC 2.7.2.8). Genes: argB (GGQ97_002247, A0A7X5Y7C8)
  N-acetyl-L-glutamate + ATP = N-acetyl-L-glutamyl 5-phosphate + ADP [RHEA:14629]
Step 3 of 4: N-acetyl-gamma-glutamyl-phosphate reductase (EC 1.2.1.38). Genes: argC (GGQ97_002245, A0A7X5Y8E2)
  N-acetyl-L-glutamate 5-semialdehyde + phosphate + NADP(+) = N-acetyl-L-glutamyl 5-phosphate + NADPH + H(+) [RHEA:21588]
Step 4 of 4: acetylornithine transaminase (EC 2.6.1.11). Genes: argD (GGQ97_000034, A0A7X5Y675)
  N(2)-acetyl-L-ornithine + 2-oxoglutarate = N-acetyl-L-glutamate 5-semialdehyde + L-glutamate [RHEA:18049]

Sub-pathway: carbamoyl phosphate from bicarbonate
Step 1 of 1: carbamoyl-phosphate synthase (glutamine-hydrolyzing) (EC 6.3.5.5). Genes: carA (GGQ97_001816, A0A7X6BGM9)
  hydrogencarbonate + L-glutamine + 2 ATP + H2O = carbamoyl phosphate + L-glutamate + 2 ADP + phosphate + 2 H(+) [RHEA:18633]
  L-glutamine + H2O = L-glutamate + NH4(+) [RHEA:15889]
Step 1 of 1: carbamoyl-phosphate synthase (glutamine-hydrolyzing) (EC 6.3.5.5); carbamoyl-phosphate synthase (ammonia) (EC 6.3.4.16). Genes: carB (GGQ97_001818, A0A7X5Y8V4)
  hydrogencarbonate + L-glutamine + 2 ATP + H2O = carbamoyl phosphate + L-glutamate + 2 ADP + phosphate + 2 H(+) [RHEA:18633]
  hydrogencarbonate + NH4(+) + 2 ATP = carbamoyl phosphate + 2 ADP + phosphate + 2 H(+) [RHEA:18029]

Sub-pathway: L-arginine from L-ornithine and carbamoyl phosphate
Step 2 of 3: argininosuccinate synthase (EC 6.3.4.5). Genes: argG (GGQ97_002249, A0A7X6BHT6)
  L-citrulline + L-aspartate + ATP = 2-(N(omega)-L-arginino)succinate + AMP + diphosphate + H(+) [RHEA:10932]
Step 3 of 3: argininosuccinate lyase (EC 4.3.2.1). Genes: argH (GGQ97_002250, A0A7X6BHT7)
  2-(N(omega)-L-arginino)succinate = fumarate + L-arginine [RHEA:24020]

Not placed at a step:
Other members. Genes: argR (GGQ97_002244, A0A7X5Y7J1)

Pathway: L-arginine biosynthesis (amino-acid biosynthesis) in Sphingomonas kaistensis.
